Lysine biosynthesis in Desulfoluna limicola ASN36

Genome GCF_021654575.1 (Thermodesulfobacteriota); 10 of 12 orthologous groups present.

- MetL1, Aspartate kinase (COG0527; EC 2.7.2.4): L6434_RS09715 (WP_236892702.1, 458 aa), L6434_RS12750 (WP_236888439.1, 470 aa), L6434_RS19160 (WP_236889737.1, 405 aa)
  L-aspartate + ATP = 4-phospho-L-aspartate + ADP
- Asd, Aspartate-semialdehyde dehydrogenase (COG0136; EC 1.2.1.11): L6434_RS18155 (WP_255718945.1, 369 aa)
  L-aspartate 4-semialdehyde + phosphate + NADP(+) = 4-phospho-L-aspartate + NADPH + H(+)
- DapA, 4-hydroxy-tetrahydrodipicolinate synthase (COG0329; EC 4.3.3.7): L6434_RS18300 (WP_236889572.1, 345 aa)
  L-aspartate 4-semialdehyde + pyruvate = (2S,4S)-4-hydroxy-2,3,4,5-tetrahydrodipicolinate + H2O + H(+)
- DapB, 4-hydroxy-tetrahydrodipicolinate reductase (COG0289; EC 1.17.1.8): L6434_RS13475 (WP_236888580.1, 274 aa)
  (1) (S)-2,3,4,5-tetrahydrodipicolinate + NAD(+) + H2O = (2S,4S)-4-hydroxy-2,3,4,5-tetrahydrodipicolinate + NADH + H(+). (2) (S)-2,3,4,5-tetrahydrodipicolinate + NADP(+) + H2O = (2S,4S)-4-hydroxy-2,3,4,5-tetrahydrodipicolinate + NADPH + H(+)
- AbgB, N-acetyldiaminopimelate deacetylase (COG1473; EC 3.5.1.47): L6434_RS03165 (WP_236891310.1, 443 aa), L6434_RS06160 (WP_236891925.1, 373 aa)
  N-acetyl-(2S,6S)-2,6-diaminopimelate + H2O = (2S,6S)-2,6-diaminopimelate + acetate
- DapF, Diaminopimelate epimerase (COG0253; EC 5.1.1.7): L6434_RS21855 (WP_236890237.1, 284 aa)
  (2S,6S)-2,6-diaminopimelate = meso-2,6-diaminopimelate
- LysA, Diaminopimelate decarboxylase (COG0019; EC 4.1.1.20): L6434_RS14525 (WP_236888801.1, 381 aa), L6434_RS14895 (WP_236888873.1, 403 aa), L6434_RS19575 (WP_236889818.1, 421 aa), L6434_RS21780 (WP_236890222.1, 435 aa)
  meso-2,6-diaminopimelate + H(+) = L-lysine + CO2
- ARO8, 2-aminoadipate aminotransferase (COG1167; EC 2.6.1.39): L6434_RS03555 (WP_236891388.1, 480 aa), L6434_RS12575 (WP_236888406.1, 467 aa)
  L-2-aminoadipate + 2-oxoglutarate = 2-oxoadipate + L-glutamate
- LysX, LysW-2-aminoadipate ligase (COG0189; EC 6.3.2.43): L6434_RS11065 (WP_236892957.1, 416 aa), L6434_RS22555 (WP_236890376.1, 322 aa)
  [amino-group carrier protein]-C-terminal-L-glutamate + L-2-aminoadipate + ATP = [amino-group carrier protein]-C-terminal-N-(1,4-dicarboxybutan-1-yl)-L-glutamine + ADP + phosphate + H(+)
- Saccharopine reductase, EC 1.5.1.10 (COG1748): L6434_RS14530 (WP_236888802.1, 392 aa)
Not found in this genome: DapD (COG2171), Lys2b (COG3320)
